Organism: Thiothrix subterranea Ku-5, genome GCF_016772315.1 (Gammaproteobacteria); 3 of 10 orthologous groups of one pathway present.

- AceF, Pyruvate/2-oxoglutarate dehydrogenase complex, dihydrolipoamide acyltransferase (E2) component (COG0508; EC 2.3.1.12): HMY34_RS02340 (WP_202717716.1, 404 aa), HMY34_RS17335 (WP_202716683.1, 447 aa), HMY34_RS17340 (WP_202716684.1, 126 aa)
  N(6)-[(R)-dihydrolipoyl]-L-lysyl-[protein] + acetyl-CoA = N(6)-[(R)-S(8)-acetyldihydrolipoyl]-L-lysyl-[protein] + CoA
- PorD, Pyruvate:ferredoxin oxidoreductase or related 2-oxoacid:ferredoxin oxidoreductase, delta subunit (COG1144; EC 1.2.7.1): HMY34_RS03670 (WP_202717952.1, 653 aa)
  2 oxidized [2Fe-2S]-[ferredoxin] + pyruvate + CoA = 2 reduced [2Fe-2S]-[ferredoxin] + acetyl-CoA + CO2 + H(+)
- AceE, Pyruvate dehydrogenase complex, dehydrogenase (E1) component (COG2609; EC 1.2.4.1): HMY34_RS17330 (WP_202716682.1, 885 aa)
  N(6)-[(R)-lipoyl]-L-lysyl-[protein] + pyruvate + H(+) = N(6)-[(R)-S(8)-acetyldihydrolipoyl]-L-lysyl-[protein] + CO2
Not found in this genome: AcoB (COG0022), PorA (COG0674), PorB (COG1013), PorG (COG1014), AcoA (COG1071), PflD (COG1882), PDC1 (COG3961)

Pathway or system: Pyruvate oxidation.
